A KEGG organism pathway
Organism: Gleimia europaea (Prokaryotes > Bacteria > Actinomycetota > Gleimia)
Genes are placed on KEGG's reference pathway by orthology. The organism may not use every step.

Reaction sequence 1:
1) 5-Phospho-alpha-D-ribose 1-diphosphate <=> 1-(5-Phospho-D-ribosyl)-ATP. 1-(5-Phospho-D-ribosyl)-ATP + Diphosphate <=> ATP + 5-Phospho-alpha-D-ribose 1-diphosphate (R01071, EC 2.4.2.17). Catalysed by ATP phosphoribosyltransferase: hisG (CJ185_004490).
2) 1-(5-Phospho-D-ribosyl)-ATP => Phosphoribosyl-AMP. 1-(5-Phospho-D-ribosyl)-ATP + H2O <=> Phosphoribosyl-AMP + Diphosphate (R04035, EC 3.6.1.31). Catalysed by phosphoribosyl-ATP pyrophosphohydrolase: CJ185_004485.
3) Phosphoribosyl-AMP => 5-(5-Phospho-D-ribosylaminoformimino)-1-(5-phosphoribosyl)-imidazole-4-carboxamide. Phosphoribosyl-AMP + H2O <=> 5-(5-Phospho-D-ribosylaminoformimino)-1-(5-phosphoribosyl)-imidazole-4-carboxamide (R04037, EC 3.5.4.19). Catalysed by phosphoribosyl-AMP cyclohydrolase: hisI (CJ185_004790).
4) 5-(5-Phospho-D-ribosylaminoformimino)-1-(5-phosphoribosyl)-imidazole-4-carboxamide <=> N-(5'-Phospho-D-1'-ribulosylformimino)-5-amino-1-(5''-phospho-D-ribosyl)-4-imidazolecarboxamide (R04640, EC 5.3.1.16). Catalysed by phosphoribosyl isomerase A: priA (CJ185_003675).
5) N-(5'-Phospho-D-1'-ribulosylformimino)-5-amino-1-(5''-phospho-D-ribosyl)-4-imidazolecarboxamide => D-erythro-1-(Imidazol-4-yl)glycerol 3-phosphate. N-(5'-Phospho-D-1'-ribulosylformimino)-5-amino-1-(5''-phospho-D-ribosyl)-4-imidazolecarboxamide + L-Glutamine <=> D-erythro-1-(Imidazol-4-yl)glycerol 3-phosphate + 1-(5'-Phosphoribosyl)-5-amino-4-imidazolecarboxamide + L-Glutamate (R04558, EC 4.3.2.10). Catalysed by imidazole glycerol-phosphate synthase subunit HisF: hisF (CJ185_004795).
6) D-erythro-1-(Imidazol-4-yl)glycerol 3-phosphate => 3-(Imidazol-4-yl)-2-oxopropyl phosphate. D-erythro-1-(Imidazol-4-yl)glycerol 3-phosphate <=> 3-(Imidazol-4-yl)-2-oxopropyl phosphate + H2O (R03457, EC 4.2.1.19). Catalysed by imidazoleglycerol-phosphate dehydratase: hisB (CJ185_003665).
7) 3-(Imidazol-4-yl)-2-oxopropyl phosphate <=> L-Histidinol phosphate. L-Histidinol phosphate + 2-Oxoglutarate <=> 3-(Imidazol-4-yl)-2-oxopropyl phosphate + L-Glutamate (R03243, EC 2.6.1.9). Catalysed by histidinol-phosphate aminotransferase: CJ185_003660.
8) L-Histidinol phosphate => L-Histidinol. L-Histidinol phosphate + H2O <=> L-Histidinol + Orthophosphate (R03013, EC 3.1.3.15). Catalysed by histidinol-phosphatase: CJ185_006495.
9) L-Histidinol => L-Histidinal. L-Histidinol + NAD+ <=> L-Histidinal + NADH + H+ (R03012, EC 1.1.1.23). Catalysed by histidinol dehydrogenase: hisD (CJ185_003655).
10) L-Histidinal => L-Histidine. L-Histidinal + H2O + NAD+ <=> L-Histidine + NADH + H+ (R01163, EC 1.1.1.23). Catalysed by histidinol dehydrogenase: hisD.

The pathway described above: Histidine metabolism - Gleimia europaea
KEGG pathway geu00340
Class: Metabolism > Amino acid metabolism
